Organism: Marichromatium purpuratum 984. Proteins placed by automatic annotation (unreviewed entries).

Member: acyl phosphate:glycerol-3-phosphate acyltransferase (EC 2.3.1.275). Genes: plsY (MARPU_06200, W0E318)
  an acyl phosphate + sn-glycerol 3-phosphate = a 1-acyl-sn-glycero-3-phosphate + phosphate [RHEA:34075]
Member: phosphate acyltransferase (EC 2.3.1.274). Genes: plsX (MARPU_07660, W0E2M4)
  a fatty acyl-[ACP] + phosphate = an acyl phosphate + holo-[ACP] [RHEA:42292]

Pathway: phospholipid metabolism (lipid metabolism) in Marichromatium purpuratum 984.
